1-deoxy-D-xylulose 5-phosphate biosynthesis in Actinokineospora bangkokensis

Class: Metabolic intermediate biosynthesis. Proteins placed by automatic annotation (unreviewed entries).

Sub-pathway: 1-deoxy-D-xylulose 5-phosphate from D-glyceraldehyde 3-phosphate and pyruvate
Step 1 of 1: 1-deoxy-D-xylulose-5-phosphate synthase (EC 2.2.1.7). Genes: dxs (BJP25_08255, A0A1Q9LSD7)
  D-glyceraldehyde 3-phosphate + pyruvate + H(+) = 1-deoxy-D-xylulose 5-phosphate + CO2 [RHEA:12605]
